Protein biosynthesis > ribosome biogenesis > large ribosomal subunit (LSU) > LSU processome > pre-60S ribosomal subunit nuclear export > NOC export complexes > component NOC1/SWA2
Avicennia marina, MapMan bin assignment (PLAZA 5.0)

Identifier: 17.1.2.2.2.1.1
Parent bin: Protein biosynthesis > ribosome biogenesis > large ribosomal subunit (LSU) > LSU processome > pre-60S ribosomal subunit nuclear export > NOC export complexes

Genes assigned to this bin (1):
- MSTRG.22527
